A KEGG organism pathway
Organism: Fuerstiella marisgermanici (Prokaryotes > Bacteria > Planctomycetota > Fuerstiella)
The steps and any description are KEGG's general ones. This genome's genes are matched to them by orthology.

## Interactions and regulation (reference wiring, genes placed by orthology)
Orthophosphate is linked to the complex of pstB + pstA + pstC + pstS (relation type not given).
Sodium cation is linked to the complex of ybhF_8/ybhF_5 + Fuma_04070 [natB]/Fuma_02067 [natB] (relation type not given).
Fe3+ is linked to the complex of Fuma_05988 [afuB] + idiA (relation type not given).
Molybdate is linked to the complex of cysA + cysW + Fuma_02248 [modA] (relation type not given).
Lipoprotein is linked to the complex of lolD_5/lolD_1 + lolE (relation type not given).
Lipopolysaccharide is linked to the complex of lptB + Fuma_02457 [lptG] + Fuma_04297 [lptF] (relation type not given).
Phospholipid is linked to the complex of Fuma_05143 [mlaF] + mlaE + Fuma_05144 [mlaD] (relation type not given).
Zinc cation is linked to adcA (relation type not given).
Zinc cation/Manganese/Fe2+ is linked to the complex of adcC + mntB_2 + mntB_1 + troA (relation type not given).
AI-2/D-Ribose/D-Xylose is linked to the complex of rbsA_2/rbsA_1 + rbsC_3/rbsC_1/rbsC_2 + rbsB_2/rbsB_1/alsB (relation type not given).

## Genes
Fuma_02248: Putative binding protein precursor [K02020]
cysW (Fuma_02249): Sulfate transport system permease protein CysW [K02018]
cysA (Fuma_02250): Sulfate/thiosulfate import ATP-binding protein CysA [K02017; EC 7.3.2.5]
idiA (Fuma_05987): Iron deficiency-induced protein A precursor [K02012]
Fuma_05988: hypothetical protein [K02011]
Fuma_05144: virulence factor Mce family protein [K02067]
mlaE (Fuma_05142): putative phospholipid ABC transporter permease protein MlaE [K02066]
Fuma_05143: putative ABC transporter ATP-binding protein [K02065]
rbsB_2 (Fuma_06541): D-ribose-binding periplasmic protein precursor [K10439]
rbsB_1 (Fuma_04441): D-ribose-binding periplasmic protein precursor [K10439]
alsB (Fuma_04057): D-allose-binding periplasmic protein precursor [K10439]
rbsC_3 (Fuma_06539): Ribose transport system permease protein RbsC [K10440]
rbsC_1 (Fuma_04056): Ribose transport system permease protein RbsC [K10440]
rbsC_2 (Fuma_04439): Ribose transport system permease protein RbsC [K10440]
rbsA_2 (Fuma_06540): Ribose import ATP-binding protein RbsA [K10441; EC 7.5.2.7]
rbsA_1 (Fuma_04440): Ribose import ATP-binding protein RbsA [K10441; EC 7.5.2.7]
pstS (Fuma_00091): Phosphate-binding protein PstS precursor [K02040]
pstC (Fuma_00092): Phosphate transport system permease protein PstC [K02037]
pstA (Fuma_00093): Phosphate transport system permease protein PstA [K02038]
pstB (Fuma_00094): Phosphate import ATP-binding protein PstB 3 [K02036; EC 7.3.2.1]
adcA (Fuma_06654): putative zinc transport system zinc-binding lipoprotein AdcA precursor [K09815]
troA (Fuma_02294): Tromp-1 [K11707]
mntB_1 (Fuma_02773): Manganese transport system membrane protein MntB [K11708]
mntB_2 (Fuma_02774): Manganese transport system membrane protein MntB [K11709]
adcC (Fuma_02293): putative zinc transport system ATP-binding protein AdcC [K11710; EC 7.2.2.5]
Fuma_04070: ABC-2 family transporter protein [K09696]
Fuma_02067: ABC-type transport system involved in multi-copper enzyme maturation, permease component [K09696]
ybhF_8 (Fuma_04071): putative ABC transporter ATP-binding protein YbhF [K09697; EC 7.2.2.4]
ybhF_5 (Fuma_02068): putative ABC transporter ATP-binding protein YbhF [K09697; EC 7.2.2.4]
lolE (Fuma_03419): Lipoprotein-releasing system transmembrane protein LolE [K09808]
lolD_5 (Fuma_03418): Lipoprotein-releasing system ATP-binding protein LolD [K09810; EC 7.6.2.-]
lolD_1 (Fuma_01367): Lipoprotein-releasing system ATP-binding protein LolD [K09810; EC 7.6.2.-]
Fuma_04297: lipopolysaccharide ABC transporter permease [K07091]
Fuma_02457: putative permease [K11720]
lptB (Fuma_06439): Lipopolysaccharide export system ATP-binding protein LptB [K06861; EC 7.5.2.5]
Fuma_00156: Putative multidrug export ATP-binding/permease protein [K11085; EC 7.5.2.6]

This pathway is ABC transporters - Fuerstiella marisgermanici.
KEGG pathway fmr02010
Class: Environmental Information Processing > Membrane transport

The ATP-binding cassette (ABC) transporters form one of the largest known protein families, and are widespread in bacteria, archaea, and eukaryotes. They couple ATP hydrolysis to active transport of a wide variety of substrates such as ions, sugars, lipids, sterols, peptides, proteins, and drugs. The structure of a prokaryotic ABC transporter usually consists of three components; typically two integral membrane proteins each having six transmembrane segments, two peripheral proteins that bind and hydrolyze ATP, and a periplasmic (or lipoprotein) substrate-binding protein. Many of the genes for the three components form operons as in fact observed in many bacterial and archaeal genomes. On the other hand, in a typical eukaryotic ABC transporter, the membrane spanning protein and the ATP-binding protein are fused, forming a multi-domain protein with the membrane-spanning domain (MSD) and the nucleotide-binding domain (NBD).
